Lipoprotein biosynthesis (N-acyl transfer) in Marinobacter litoralis

Class: Protein modification. Proteins placed by automatic annotation (unreviewed entries).

Member: apolipoprotein N-acyltransferase (EC 2.3.1.269). Genes: lnt (DOQ08_01342, A0A3M2RFF6)
  N-terminal S-1,2-diacyl-sn-glyceryl-L-cysteinyl-[lipoprotein] + a glycerophospholipid = N-acyl-S-1,2-diacyl-sn-glyceryl-L-cysteinyl-[lipoprotein] + a 2-acyl-sn-glycero-3-phospholipid + H(+) [RHEA:48228]
